IMP biosynthesis via de novo pathway in Actinoalloteichus hoggarensis

Class: Purine metabolism. Proteins placed by automatic annotation (unreviewed entries).

Sub-pathway: IMP from 5-formamido-1-(5-phospho-D-ribosyl)imidazole-4-carboxamide
Step 1 of 1: IMP cyclohydrolase (EC 3.5.4.10); phosphoribosylaminoimidazolecarboxamide formyltransferase (EC 2.1.2.3). Genes: purH (AHOG_25510, A0A221WBP8)
  IMP + H2O = 5-formamido-1-(5-phospho-D-ribosyl)imidazole-4-carboxamide [RHEA:18445]
  (6R)-10-formyltetrahydrofolate + 5-amino-1-(5-phospho-beta-D-ribosyl)imidazole-4-carboxamide = 5-formamido-1-(5-phospho-D-ribosyl)imidazole-4-carboxamide + (6S)-5,6,7,8-tetrahydrofolate [RHEA:22192]

Sub-pathway: N(1)-(5-phospho-D-ribosyl)glycinamide from 5-phospho-alpha-D-ribose 1-diphosphate
Step 1 of 2: amidophosphoribosyltransferase (EC 2.4.2.14). Genes: purF (AHOG_26995, A0A221WCJ8)
  5-phospho-beta-D-ribosylamine + L-glutamate + diphosphate = 5-phospho-alpha-D-ribose 1-diphosphate + L-glutamine + H2O [RHEA:14905]
Step 2 of 2: phosphoribosylamine--glycine ligase (EC 6.3.4.13). Genes: purD (AHOG_27125, A0A221WBK7)
  5-phospho-beta-D-ribosylamine + glycine + ATP = N(1)-(5-phospho-beta-D-ribosyl)glycinamide + ADP + phosphate + H(+) [RHEA:17453]

Sub-pathway: N(2)-formyl-N(1)-(5-phospho-D-ribosyl)glycinamide from N(1)-(5-phospho-D-ribosyl)glycinamide (10-formyl THF route)
Step 1 of 1: phosphoribosylglycinamide formyltransferase 1 (EC 2.1.2.2). Genes: purN (AHOG_25515, A0A221W9K2)
  N(1)-(5-phospho-beta-D-ribosyl)glycinamide + (6R)-10-formyltetrahydrofolate = N(2)-formyl-N(1)-(5-phospho-beta-D-ribosyl)glycinamide + (6S)-5,6,7,8-tetrahydrofolate + H(+) [RHEA:15053]

Sub-pathway: 5-amino-1-(5-phospho-D-ribosyl)imidazole from N(2)-formyl-N(1)-(5-phospho-D-ribosyl)glycinamide
Step 1 of 2: phosphoribosylformylglycinamidine synthase (EC 6.3.5.3). Genes: purS (AHOG_27035, A0A221WAV6), purL (AHOG_27025, A0A221WBI4)
  N(2)-formyl-N(1)-(5-phospho-beta-D-ribosyl)glycinamide + L-glutamine + ATP + H2O = 2-formamido-N(1)-(5-O-phospho-beta-D-ribosyl)acetamidine + L-glutamate + ADP + phosphate + H(+) [RHEA:17129]
Step 1 of 2: phosphoribosylformylglycinamidine synthase (EC 6.3.5.3); glutaminase (EC 3.5.1.2). Genes: purQ (AHOG_27030, A0A221WB41)
  N(2)-formyl-N(1)-(5-phospho-beta-D-ribosyl)glycinamide + L-glutamine + ATP + H2O = 2-formamido-N(1)-(5-O-phospho-beta-D-ribosyl)acetamidine + L-glutamate + ADP + phosphate + H(+) [RHEA:17129]
  L-glutamine + H2O = L-glutamate + NH4(+) [RHEA:15889]
Step 2 of 2: phosphoribosylformylglycinamidine cyclo-ligase (EC 6.3.3.1). Genes: purM (AHOG_26990, A0A221WBP1)
  2-formamido-N(1)-(5-O-phospho-beta-D-ribosyl)acetamidine + ATP = 5-amino-1-(5-phospho-beta-D-ribosyl)imidazole + ADP + phosphate + H(+) [RHEA:23032]

Sub-pathway: 5-amino-1-(5-phospho-D-ribosyl)imidazole-4-carboxylate from 5-amino-1-(5-phospho-D-ribosyl)imidazole (N5-CAIR route)
Step 1 of 2: 5-(carboxyamino)imidazole ribonucleotide synthase (EC 6.3.4.18). Genes: purK (AHOG_24675, A0A221W942)
  5-amino-1-(5-phospho-beta-D-ribosyl)imidazole + hydrogencarbonate + ATP = 5-carboxyamino-1-(5-phospho-D-ribosyl)imidazole + ADP + phosphate + 2 H(+) [RHEA:19317]
Step 2 of 2: 5-(carboxyamino)imidazole ribonucleotide mutase (EC 5.4.99.18). Genes: purE (AHOG_24670, A0A221WAL4)
  5-carboxyamino-1-(5-phospho-D-ribosyl)imidazole + H(+) = 5-amino-1-(5-phospho-D-ribosyl)imidazole-4-carboxylate [RHEA:13193]

Sub-pathway: 5-amino-1-(5-phospho-D-ribosyl)imidazole-4-carboxamide from 5-amino-1-(5-phospho-D-ribosyl)imidazole-4-carboxylate
Step 1 of 2: phosphoribosylaminoimidazolesuccinocarboxamide synthase (EC 6.3.2.6). Genes: purC (AHOG_24655, A0A221WAA5)
  5-amino-1-(5-phospho-D-ribosyl)imidazole-4-carboxylate + L-aspartate + ATP = (2S)-2-[5-amino-1-(5-phospho-beta-D-ribosyl)imidazole-4-carboxamido]succinate + ADP + phosphate + 2 H(+) [RHEA:22628]
Step 2 of 2: adenylosuccinate lyase (EC 4.3.2.2). Genes: purB (AHOG_27055, A0A221WBZ1)
  (2S)-2-[5-amino-1-(5-phospho-beta-D-ribosyl)imidazole-4-carboxamido]succinate = 5-amino-1-(5-phospho-beta-D-ribosyl)imidazole-4-carboxamide + fumarate [RHEA:23920]
  N(6)-(1,2-dicarboxyethyl)-AMP = fumarate + AMP [RHEA:16853]

Sub-pathway: formate from 10-formyl-5,6,7,8-tetrahydrofolate
Step 1 of 1: formyltetrahydrofolate deformylase (EC 3.5.1.10). Genes: purU (AHOG_02100, A0A221VX56)
  (6R)-10-formyltetrahydrofolate + H2O = (6S)-5,6,7,8-tetrahydrofolate + formate + H(+) [RHEA:19833]
